EMBL GEMs Sphingomonas adhaesiva NBRC 15099: Tyrosine metabolism
Organism: Sphingomonas adhaesiva NBRC 15099
5 reactions and 4 genes.
The model file names no subsystems; reactions are grouped by the subsystem or pathway that their identifiers have in BiGG, VMH, KEGG or MetaCyc, so a group may be only a fragment of its pathway.

- 3-(4-Hydroxyphenyl)pyruvate + O2 -> CO2 + Homogentisate in the cytosol. 4 Hydroxyphenylpyruvateoxygen oxidoreductase (EC 1.13.11.27), encoded by WP_066706423.1.
- O2 + Homogentisate -> H+ + 4 Maleylacetoacetate in the cytosol. Homogentisateoxygen 1 2 oxidoreductase  decyclizing (EC 1.13.11.5), encoded by WP_066706420.1.
- 4 Maleylacetoacetate -> 4 Fumarylacetoacetate in the cytosol. Maleylacetoacetate isomerase (EC 5.2.1.2), encoded by WP_066706641.1.
- H2O + 4 Fumarylacetoacetate -> Acetoacetate + Fumarate + H+ in the cytosol. Fumarylacetoacetase (EC 3.7.1.2), no gene assigned.
- 2-Hydroxyhepta-2-4-dienedioate <-> 2-Oxohept-3-ene-1,7-dioate in the cytosol. 2-hydroxyhepta-2,4-diene-1,7-dioate isomerase, encoded by WP_066706599.1.